# Sphingolipid metabolism - Halorarum halophilum
KEGG pathway halg00600
Organism: Halorarum halophilum (Prokaryotes > Archaea > Methanobacteriota > Halorarum)
Derived from the reference map by orthology, which does not show that the pathway is active here.
Class: Metabolism > Lipid metabolism

[Reactions]
- Sulfatide => Galactosylceramide. Sulfatide + H2O <=> Galactosylceramide + Sulfate (R04856, EC 3.1.6.1). Catalysed by arylsulfatase: HUG10_15510.
- Lactosylceramide => Glucosylceramide. Lactosylceramide + H2O <=> Glucosylceramide + D-Galactose (R03355, EC 3.2.1.23). Catalysed by beta-galactosidase: HUG10_15755, HUG10_16330.
